diphthamide biosynthesis I (archaea)

Organism: Zea mays M162W
Source: MaizeGDB_E2P2_M162W E2P2 pathway table (computationally predicted pathway/genome database)

Reaction steps:
1. S-adenosyl-L-methionine + an L-histidine-[translation elongation factor 2] => a 2-[(3S)-3-amino-3-carboxypropyl]-L-histidine-[translation elongation factor 2] + S-methyl-5'-thioadenosine + H+ (EC 2.5.1.108; RXN-11371)
   enzyme: 2-(3-amino-3-carboxypropyl)histidine synthase, encoded by Zm00033ab067260, Zm00033ab273970, Zm00033ab291980, Zm00033ab411470
2. 3 S-adenosyl-L-methionine + a 2-[(3S)-3-amino-3-carboxypropyl]-L-histidine-[translation elongation factor 2] => a diphthine-[translation elongation factor 2] + 3 S-adenosyl-L-homocysteine + 3 H+ (EC 2.1.1.98; RXN-14326)
   no enzyme is linked to this step in the database
3. a diphthine-[translation elongation factor 2] + ammonium + ATP => H+ + a diphthamide-[translation elongation factor 2] + AMP + diphosphate (EC 6.3.1.14; DIPHTINE--AMMONIA-LIGASE-RXN)
   enzyme: diphthine--ammonia ligase, encoded by Zm00033ab273660

Genes (5): Zm00033ab067260, Zm00033ab273970, Zm00033ab291980, Zm00033ab411470, Zm00033ab273660

Identifier: PWY-6482
Pathway class: Modification of Amino Acid Within Proteins
Evidence in the reference record: computational

Summary (from the reference record of this pathway):
Summary from MetaCyc:

Diphthamide is a unique posttranslationally modified histidine residue found only in translation elongation factor 2 (eEF-2). This factor is found in archaebacteria and in all eukaryotes, but not in eubacteria, and is conserved from archaebacteria to humans. The role of diphthamide is still not understood. Mutants defective in its biosynthesis are viable in yeast, but mutant mice are retarded in growth and development, and almost always die before birth [PMID 16648478, 18765564]. A potential role of diphthamide may be to protect ribosomes fom ribosome-inactivating proteins (such as ricin), which are widely distributed in nature [PMID 18460012].

The conversion of L-histidine to Diphthamide is a complex process. It starts by the transfer of a 3-amino-3-carboxypropyl moiety from S-adenosyl-L-methionine. Four different genes of Saccharomyces cerevisiae have been shown to be required for this step. Three of these genes, G-11954, G-11955 and G-11956, are believed to form a 2-(3-amino-3-carboxypropyl)histidine synthase complex [PMID 8406038, 15485916]. The fourth gene, G3O-31725, is similar to DnaJ-type chaperones, and is assumed to be responsible for the proper folding of one or more of the other DPH proteins [PMID 15485916].

The next step, catalyzed by the G-11958-encoded diphthine synthase, is the transfer of three methyl groups, donated by three molecules of S-adenosyl-L-methionine, to form a diphtine residue [PMID 1508200]. The last step is the amidation of diphtine to diphthamide, catalyzed by the G-15503-encoded diphthine—ammonia ligase [PMID 23169644].

Diphthamide serves as the target for two important bacterial toxins - the diphtheria toxin (DT) and the Pseudomonas endotoxin A. Both toxins catalyze the transfer of ADP-D-ribose from NAD+ to a diphthamide-[translation elongation factor 2] on eEF-2, inactivating it and halting cellular protein synthesis, causing cell death [PMID 15485916]. By targeting this unique modified amino acid which does not exist in bacteria, these pathogens are able to shut down the eukaryotic protein synthesis machinery without jeopardizing their own system.
